Organism: Marinobacter antarcticus. Proteins placed by automatic annotation (unreviewed entries).

Sub-pathway: KDO(2)-lipid A from CMP-3-deoxy-D-manno-octulosonate and lipid IV(A)
Step 3 of 4: Kdo2-lipid IVA acyltransferase (EC 2.3.1.241). Genes: lpxL (SAMN05216369_3410, A0A1M6VYP5)
  an alpha-Kdo-(2->4)-alpha-Kdo-(2->6)-lipid IVA + a fatty acyl-[ACP] = an alpha-Kdo-(2->4)-alpha-Kdo-(2->6)-(acyl)-lipid IVA + holo-[ACP] [RHEA:69396]

Not placed at a step:
Other members. Genes: acpP (SAMN05216369_1923, A0A1M6S993)

Pathway: KDO(2)-lipid A biosynthesis (glycolipid biosynthesis) in Marinobacter antarcticus.
